Peptidoglycan biosynthesis in Psychrobacter immobilis

Class: Cell wall biogenesis. Proteins placed by automatic annotation (unreviewed entries).

Member: D-alanine--D-alanine ligase (EC 6.3.2.4). Genes: ddl (C8D84_11124, A0A2V1ZVK2)
  2 D-alanine + ATP = D-alanyl-D-alanine + ADP + phosphate + H(+) [RHEA:11224]
Member: UDP-N-acetylmuramate dehydrogenase (EC 1.3.1.98). Genes: murB (C8D84_102217, A0A2V2A5I9)
  UDP-N-acetyl-alpha-D-muramate + NADP(+) = UDP-N-acetyl-3-O-(1-carboxyvinyl)-alpha-D-glucosamine + NADPH + H(+) [RHEA:12248]
Member: glutamate racemase (EC 5.1.1.3). Genes: murI (C8D84_12513, A0A2V1ZCM6)
  L-glutamate = D-glutamate [RHEA:12813]
Member: UDP-N-acetylmuramoyl-L-alanine--D-glutamate ligase (EC 6.3.2.9). Genes: murD (C8D84_11321, A0A2V1ZSS6)
  UDP-N-acetyl-alpha-D-muramoyl-L-alanine + D-glutamate + ATP = UDP-N-acetyl-alpha-D-muramoyl-L-alanyl-D-glutamate + ADP + phosphate + H(+) [RHEA:16429]
Member: UDP-N-acetylglucosamine 1-carboxyvinyltransferase (EC 2.5.1.7). Genes: murA (C8D84_11710, A0A2V1ZI26)
  phosphoenolpyruvate + UDP-N-acetyl-alpha-D-glucosamine = UDP-N-acetyl-3-O-(1-carboxyvinyl)-alpha-D-glucosamine + phosphate [RHEA:18681]
Member: UDP-N-acetylmuramate--L-alanine ligase (EC 6.3.2.8). Genes: murC (C8D84_11125, A0A2V1ZPJ5)
  UDP-N-acetyl-alpha-D-muramate + L-alanine + ATP = UDP-N-acetyl-alpha-D-muramoyl-L-alanine + ADP + phosphate + H(+) [RHEA:23372]
Member: UDP-N-acetylmuramoyl-L-alanyl-D-glutamate--2,6-diaminopimelate ligase (EC 6.3.2.13). Genes: murE (C8D84_11342, A0A2V1ZSU8)
  UDP-N-acetyl-alpha-D-muramoyl-L-alanyl-D-glutamate + meso-2,6-diaminopimelate + ATP = UDP-N-acetyl-alpha-D-muramoyl-L-alanyl-gamma-D-glutamyl-meso-2,6-diaminopimelate + ADP + phosphate + H(+) [RHEA:23676]
Member: peptidoglycan glycosyltransferase (EC 2.4.99.28). Genes: C8D84_11276 (A0A2V1ZWW5), mtgA (C8D84_101265, A0A2V1ZYE4), C8D84_103199 (A0A2V2A4M3), mrdB (C8D84_102234, A0A2V2A887)
  [GlcNAc-(1->4)-Mur2Ac(oyl-L-Ala-gamma-D-Glu-L-Lys-D-Ala-D-Ala)](n)-di-trans,octa-cis-undecaprenyl diphosphate + beta-D-GlcNAc-(1->4)-Mur2Ac(oyl-L-Ala-gamma-D-Glu-L-Lys-D-Ala-D-Ala)-di-trans,octa-cis-undecaprenyl diphosphate = [GlcNAc-(1->4)-Mur2Ac(oyl-L-Ala-gamma-D-Glu-L-Lys-D-Ala-D-Ala)](n+1)-di-trans,octa-cis-undecaprenyl diphosphate + di-trans,octa-cis-undecaprenyl diphosphate + H(+) [RHEA:23708]
Member: UDP-N-acetylmuramoyl-tripeptide--D-alanyl-D-alanine ligase (EC 6.3.2.10). Genes: murF (C8D84_11341, A0A2V1ZSP1)
  D-alanyl-D-alanine + UDP-N-acetyl-alpha-D-muramoyl-L-alanyl-gamma-D-glutamyl-meso-2,6-diaminopimelate + ATP = UDP-N-acetyl-alpha-D-muramoyl-L-alanyl-gamma-D-glutamyl-meso-2,6-diaminopimeloyl-D-alanyl-D-alanine + ADP + phosphate + H(+) [RHEA:28374]
Member: phospho-N-acetylmuramoyl-pentapeptide-transferase (EC 2.7.8.13). Genes: mraY (C8D84_11340, A0A2V1ZSM9)
  UDP-N-acetyl-alpha-D-muramoyl-L-alanyl-gamma-D-glutamyl-meso-2,6-diaminopimeloyl-D-alanyl-D-alanine + di-trans,octa-cis-undecaprenyl phosphate = di-trans,octa-cis-undecaprenyl diphospho-N-acetyl-alpha-D-muramoyl-L-alanyl-D-glutamyl-meso-2,6-diaminopimeloyl-D-alanyl-D-alanine + UMP [RHEA:28386]
Member: undecaprenyldiphospho-muramoylpentapeptide beta-N-acetylglucosaminyltransferase (EC 2.4.1.227). Genes: murG (C8D84_11126, A0A2V2A0Y4)
  di-trans,octa-cis-undecaprenyl diphospho-N-acetyl-alpha-D-muramoyl-L-alanyl-D-glutamyl-meso-2,6-diaminopimeloyl-D-alanyl-D-alanine + UDP-N-acetyl-alpha-D-glucosamine = di-trans,octa-cis-undecaprenyl diphospho-[N-acetyl-alpha-D-glucosaminyl-(1->4)]-N-acetyl-alpha-D-muramoyl-L-alanyl-D-glutamyl-meso-2,6-diaminopimeloyl-D-alanyl-D-alanine + UDP + H(+) [RHEA:31227]
Other members. Genes: murJ (C8D84_11133, A0A2V1ZVB3), C8D84_11053 (A0A2V1ZXH2), mrdA (C8D84_101124, A0A2V1ZZV8), C8D84_10577 (A0A2V2A307), C8D84_103188 (A0A2V2A492), C8D84_101241 (A0A2V2A6E4), C8D84_103113 (A0A2V2A751)
